Organism: Adhaeribacter pallidiroseus. Proteins placed by automatic annotation (unreviewed entries).

Member: aldose 1-epimerase (EC 5.1.3.3). Genes: galM (AHMF7616_00560, A0A369QC98), AHMF7616_03994 (A0A369QKV9), AHMF7616_03039 (A0A369QLA2), AHMF7616_02327 (A0A369QLJ1)
  alpha-D-glucose = beta-D-glucose [RHEA:10264]

Pathway: hexose metabolism (carbohydrate metabolism) in Adhaeribacter pallidiroseus.
